A KEGG organism pathway
Organism: Deferrivibrio metallireducens V6Fe1
The steps and any description are KEGG's general ones. This genome's genes are matched to them by orthology.
Only part of this genome's gene assignments is listed here.

Reactions:
Ubiquinone + NADH + H+ => Ubiquinol + NAD+. Ubiquinone + NADH + H+ + 4 H+ <=> Ubiquinol + NAD+ + 4 H+ (R11945, EC 7.1.1.2). Catalysed by NADH-quinone oxidoreductase subunit A: ndhC (DSN97_01295); NADH-quinone oxidoreductase subunit F: nuoF (DSN97_01270); NADH-quinone oxidoreductase subunit H: nuoH (DSN97_01255).

The pathway described above: Oxidative phosphorylation - Deferrivibrio metallireducens V6Fe1
KEGG pathway dmf00190
Class: Metabolism > Energy metabolism
